# D-Amino acid metabolism - Candidatus Xianfuyuplasma coldseepsis
KEGG pathway xcl00470
Organism: Candidatus Xianfuyuplasma coldseepsis (Prokaryotes > Bacteria > Mycoplasmatota > Xianfuyuplasma)
Genes are placed on KEGG's reference pathway by orthology. The organism may not use every step.
Class: Metabolism > Metabolism of other amino acids

Reactions
* D-Ornithine <=> (2R,4S)-2,4-Diaminopentanoate (R02461, EC 5.4.3.5). Catalysed by D-ornithine 4,5-aminomutase subunit beta: G4Z02_05195; D-ornithine 4,5-aminomutase subunit alpha: G4Z02_05190.
* (2R,4S)-2,4-Diaminopentanoate <=> 2-Amino-4-oxopentanoic acid. (2R,4S)-2,4-Diaminopentanoate + H2O + NAD+ <=> 2-Amino-4-oxopentanoic acid + Ammonia + NADH + H+ (R04200, EC 1.4.1.12, 1.4.1.26). Catalysed by 2,4-diaminopentanoate dehydrogenase: G4Z02_05170.
* (2R,4S)-2,4-Diaminopentanoate <=> 2-Amino-4-oxopentanoic acid. (2R,4S)-2,4-Diaminopentanoate + NADP+ + H2O <=> 2-Amino-4-oxopentanoic acid + NADPH + Ammonia + H+ (R04201, EC 1.4.1.12). Catalysed by 2,4-diaminopentanoate dehydrogenase: G4Z02_05170.
* L-Alanine <=> D-Alanine (R00401, EC 5.1.1.1). Catalysed by alanine racemase: alr (G4Z02_05210).
* L-Ornithine <=> D-Ornithine (R00672, EC 5.1.1.12). Catalysed by ornithine racemase: G4Z02_05205.
* D-Proline => 5-Aminopentanoate. 5-Aminopentanoate <=> D-Proline (R02825, EC 1.4.1.12). Catalysed by 2,4-diaminopentanoate dehydrogenase: G4Z02_05170.
* D-Lysine <=> (2R,5S)-2,5-Diaminohexanoate (R02852, EC 5.4.3.3). Catalysed by beta-lysine 5,6-aminomutase alpha subunit: G4Z02_00810; beta-lysine 5,6-aminomutase beta subunit: G4Z02_00805.
* (2R,5S)-2,5-Diaminohexanoate => 2-Amino-5-oxohexanoate. (2R,5S)-2,5-Diaminohexanoate + H2O + NAD+ <=> 2-Amino-5-oxohexanoate + Ammonia + NADH + H+ (R04687, EC 1.4.1.12). Catalysed by 2,4-diaminopentanoate dehydrogenase: G4Z02_05170.
* (2R,5S)-2,5-Diaminohexanoate => 2-Amino-5-oxohexanoate. (2R,5S)-2,5-Diaminohexanoate + H2O + NADP+ <=> 2-Amino-5-oxohexanoate + Ammonia + NADPH + H+ (R04688, EC 1.4.1.12). Catalysed by 2,4-diaminopentanoate dehydrogenase: G4Z02_05170.
